A KEGG organism pathway
Organism: Anas platyrhynchos (mallard) (Eukaryotes > Animals > Birds > Anseriformes)
Projected from a reference pathway through KEGG orthologs, so not all of it need apply to this organism.

Genes
* MRPS2 (101803636): 28S ribosomal protein S2, mitochondrial [K02967]
* MRPS5 (101799985): 28S ribosomal protein S5, mitochondrial isoform X2 [K02988]
* MRPS7 (101802916): 28S ribosomal protein S7, mitochondrial [K02992]
* MRPS9 (101794458): 28S ribosomal protein S9, mitochondrial [K02996]
* MRPS10 (101798184): 28S ribosomal protein S10, mitochondrial isoform X1 [K02946]
* MRPS11 (101793091): 28S ribosomal protein S11, mitochondrial [K02948]
* 101794401: 28S ribosomal protein S12, mitochondrial [K02950]
* MRPS12 (119714266): 28S ribosomal protein S12, mitochondrial isoform X1 [K02950]
* MRPS14 (101799371): 28S ribosomal protein S14, mitochondrial [K02954]
* MRPS15 (101803983): 28S ribosomal protein S15, mitochondrial [K02956]
* MRPS16 (106018517): 28S ribosomal protein S16, mitochondrial [K02959]
* MRPS17 (101792093): 28S ribosomal protein S17, mitochondrial isoform X1 [K02961]
* MRPS18A (101790215): 39S ribosomal protein S18a, mitochondrial isoform X1 [K02963]
* MRPS18C (119716952): 28S ribosomal protein S18c, mitochondrial [K02963]
* MRPS21 (113839893): 28S ribosomal protein S21, mitochondrial [K02970]
* RPS2 (101797487): 40S ribosomal protein S2 [K02981]
* RPS3 (101801791): 40S ribosomal protein S3 isoform X1 [K02985]
* RPS3A (101801835): 40S ribosomal protein S3a [K02984]
* RPS4X (101794462): 40S ribosomal protein S4, X isoform [K02987]
* RPS5 (119714793): 40S ribosomal protein S5 [K02989]
* RPS6 (101801250): 40S ribosomal protein S6 [K02991]
* RPS7 (101798974): 40S ribosomal protein S7 [K02993]
* RPS8 (101797133): 40S ribosomal protein S8 isoform X1 [K02995]
* RPS10 (113839898): 40S ribosomal protein S10 [K02947]
* RPS11 (101798163): 40S ribosomal protein S11 [K02949]
* RPS12 (101797875): 40S ribosomal protein S12 isoform X1 [K02951]
* RPS13 (101789833): 40S ribosomal protein S13 [K02953]
* RPS14 (101800479): 40S ribosomal protein S14 [K02955]
* RPS15 (113845678): 40S ribosomal protein S15 [K02958]
* RPS15A (101804631): 40S ribosomal protein S15a [K02957]
* RPS16 (101800989): 40S ribosomal protein S16 [K02960]
* RPS17 (101798743): 40S ribosomal protein S17 [K02962]
* RPS20 (101791828): 40S ribosomal protein S20 [K02969]
* 101802140: 40S ribosomal protein S21 [K02971]
* RPS21 (119713377): 40S ribosomal protein S21 [K02971]
* RPS23 (101791445): 40S ribosomal protein S23 [K02973]
* RPS24 (101802421): 40S ribosomal protein S24 isoform X1 [K02974]
* RPS25 (101796341): 40S ribosomal protein S25 [K02975]
* RPS26 (113839994): 40S ribosomal protein S26 [K02976]
* RPS27L (101796121): 40S ribosomal protein S27-like [K02978]
* RPS27 (119713817): 40S ribosomal protein S27 [K02978]
* RPS27A (101802173): ubiquitin-40S ribosomal protein S27a [K02977]
* RPS28 (101796572): 40S ribosomal protein S28 [K02979]
* RPS29 (101802037): 40S ribosomal protein S29 isoform X2 [K02980]
* 119717107: LOW QUALITY PROTEIN: 40S ribosomal protein S29-like [K02980]
* RPSA (101793764): 40S ribosomal protein SA [K02998]
* MRPL1 (101800460): 39S ribosomal protein L1, mitochondrial isoform X2 [K02863]
* MRPL2 (106017870): 39S ribosomal protein L2, mitochondrial [K02886]
* MRPL3 (101797009): LOW QUALITY PROTEIN: 39S ribosomal protein L3, mitochondrial [K02906]
* MRPL12 (113845552): 39S ribosomal protein L12, mitochondrial [K02935]
* MRPL13 (106018437): 39S ribosomal protein L13, mitochondrial isoform X1 [K02871]
* MRPL13 (119712995): 39S ribosomal protein L13, mitochondrial [K02871]
* MRPL14 (101805060): 39S ribosomal protein L14, mitochondrial [K02874]
* MRPL15 (101802518): LOW QUALITY PROTEIN: 39S ribosomal protein L15, mitochondrial [K02876]
* MRPL16 (101795114): 39S ribosomal protein L16, mitochondrial isoform X1 [K02878]
* MRPL17 (113840145): 39S ribosomal protein L17, mitochondrial [K02879]
* MRPL18 (110352033): 39S ribosomal protein L18, mitochondrial [K02881]
* MRPL19 (101790014): 39S ribosomal protein L19, mitochondrial [K02884]
* MRPL20 (101797028): 39S ribosomal protein L20, mitochondrial [K02887]
* MRPL21 (101802713): 39S ribosomal protein L21, mitochondrial isoform X2 [K02888]
* MRPL22 (101802385): 39S ribosomal protein L22, mitochondrial [K02890]
* MRPL23 (101794248): 39S ribosomal protein L23, mitochondrial isoform X1 [K02892]
* MRPL27 (101801198): 39S ribosomal protein L27, mitochondrial [K02899]
* MRPL28 (101802581): 39S ribosomal protein L28, mitochondrial [K02902]
* MRPL30 (101789893): 39S ribosomal protein L30, mitochondrial [K02907]
* MRPL32 (101798183): 39S ribosomal protein L32, mitochondrial [K02911]
* MRPL33 (101798988): 39S ribosomal protein L33, mitochondrial [K02913]
* MRPL34 (101791315): 39S ribosomal protein L34, mitochondrial [K02914]
* MRPL35 (101793910): 39S ribosomal protein L35, mitochondrial [K02916]
* RPL3 (101793495): 60S ribosomal protein L3 [K02925]
* RPL3L (101796379): 60S ribosomal protein L3-like [K02925]
* RPL4 (101789765): 60S ribosomal protein L4 [K02930]
* RPL5 (101801030): 60S ribosomal protein L5 [K02932]
* RPL6 (119718496): 60S ribosomal protein L6 [K02934]
* RPL7 (101791282): 60S ribosomal protein L7 [K02937]
* RPL7A (101791830): 60S ribosomal protein L7a [K02936]
* RPL8 (101793195): 60S ribosomal protein L8 [K02938]
* RPL9 (101792016): 60S ribosomal protein L9 [K02940]
* RPL10A (101790813): 60S ribosomal protein L10a isoform X1 [K02865]
* RPL11 (119713629): 60S ribosomal protein L11 [K02868]
* RPL12 (101796460): 60S ribosomal protein L12 [K02870]
* RPL13 (101797527): 60S ribosomal protein L13 [K02873]
* RPL14 (101804851): 60S ribosomal protein L14 [K02875]
* RPL15 (101792076): 60S ribosomal protein L15 [K02877]
* RPL17 (101799070): 60S ribosomal protein L17 [K02880]
* RPL18A (101800903): 60S ribosomal protein L18a [K02882]
* RPL19 (101789885): 60S ribosomal protein L19 [K02885]
* RPL21 (101802323): 60S ribosomal protein L21 [K02889]
* RPL22L1 (101803698): 60S ribosomal protein L22-like 1 [K02891]
* RPL22 (101790200): 60S ribosomal protein L22 [K02891]
* RPL23 (101793494): 60S ribosomal protein L23 [K02894]
* RPL23A (101796209): 60S ribosomal protein L23a [K02893]
* RPL24 (101793687): 60S ribosomal protein L24 [K02896]
* RSL24D1 (101802598): probable ribosome biogenesis protein RLP24 [K02896]
* RPL26L1 (101800844): 60S ribosomal protein L26-like 1 [K02898]
* RPL27 (101791295): LOW QUALITY PROTEIN: 60S ribosomal protein L27 [K02901]
* RPL27A (101801662): 60S ribosomal protein L27a [K02900]
* RPL29 (101802121): 60S ribosomal protein L29 [K02905]
* RPL30 (101804664): 60S ribosomal protein L30 [K02908]
* RPL31 (101792696): 60S ribosomal protein L31 [K02910]
* RPL32 (101792873): 60S ribosomal protein L32 [K02912]
* RPL34 (101792900): 60S ribosomal protein L34 [K02915]
* RPL35 (101801991): 60S ribosomal protein L35 [K02918]
* RPL35A (101798421): 60S ribosomal protein L35a [K02917]
* 101796483: LOW QUALITY PROTEIN: 60S ribosomal protein L35a-like [K02917]
* RPL36 (101791159): 60S ribosomal protein L36 [K02920]
* 106020377: 60S ribosomal protein L37 isoform X1 [K02922]
* RPL37 (119714523): 60S ribosomal protein L37 [K02922]
* RPL37A (101804249): 60S ribosomal protein L37a [K02921]
* RPL38 (101797961): 60S ribosomal protein L38 [K02923]
* UBA52 (119714222): ubiquitin-60S ribosomal protein L40 [K02927]
* RPL36A (101801033): 60S ribosomal protein L36a [K02929]
* RPLP0 (101798781): 60S acidic ribosomal protein P0 [K02941]
* RPLP1 (113842933): 60S acidic ribosomal protein P1 [K02942]
* RPLP2 (101794125): 60S acidic ribosomal protein P2 [K02943]
* 113841281: 18S ribosomal RNA [K01979]
* 113841282: 28S ribosomal RNA [K01982]
* 113844534: 5S ribosomal RNA [K01981]
* 113841280: 5.8S ribosomal RNA [K01986]

This pathway is Ribosome - Anas platyrhynchos (mallard).
KEGG pathway apla03010
Class: Genetic Information Processing > Translation
